Pathway: Styrene degradation - Deinococcus aetherius
KEGG pathway dah00643
Organism: Deinococcus aetherius (Prokaryotes > Bacteria > Deinococcota > Deinococcus)
Genes are placed on KEGG's reference pathway by orthology. The organism may not use every step.
Only part of this genome's gene assignments is listed here.
Class: Metabolism > Xenobiotics biodegradation and metabolism

## Reactions
* Acrylamide => Acrylic acid. Acrylic acid + Ammonia <=> Acrylamide + H2O (R05551, EC 3.5.1.4). Catalysed by amidase: DAETH_12680, DAETH_22550, DAETH_40360.
* 3-Vinylcatechol => 2-Hydroxy-6-oxoocta-2,4,7-trienoate. 3-Vinylcatechol + Oxygen <=> 2-Hydroxy-6-oxoocta-2,4,7-trienoate (R05404, EC 1.13.11.2). Catalysed by catechol 2,3-dioxygenase: DAETH_33880, DAETH_39750.
* 2-Phenylacetamide => Phenylacetic acid. 2-Phenylacetamide + H2O <=> Phenylacetic acid + Ammonia (R02540, EC 3.5.1.4). Catalysed by amidase: DAETH_12680, DAETH_22550, DAETH_40360.
